Protein export - Legionella micdadei
KEGG pathway tmc03060
Organism: Legionella micdadei (Prokaryotes > Bacteria > other Gammaproteobacteria > Legionella)
Genes are placed on KEGG's reference pathway by orthology. The organism may not use every step.
Class: Genetic Information Processing > Folding, sorting and degradation

The protein export is the active transport of proteins from the cytoplasm to the exterior of the cell, or to the periplasmic compartment in Gram-negative bacteria. The sec dependent pathway is the general protein export system that transports newly synthesized proteins into or across the cell membrane. The translocation channel is formed from a conserved trimeric membrane protein complex, called the Sec61/SecY complex. The twin-arginine translocation (Tat) pathway is another protein transport system that transports folded proteins in bacteria, archaea, and chloroplasts. Many Tat systems comprise three functionally different membrane proteins, TatA, TatB, and TatC, but TatA and TatE seem to have overlapping functions, with TatA having by far the more important role.

Genes:
- secY (LMI_0456): Preprotein translocase subunit secY [K03076]
- secE (LMI_0422): Preprotein translocase secE subunit [K03073]
- secG (LMI_0232): Preprotein translocase SecG subunit [K03075]
- secD (LMI_2328): Protein-export membrane protein secD [K03072]
- secF (LMI_2327): Protein-export membrane protein secF [K03074]
- LMI_2329: conserved exported protein of unknown function [K03210]
- oxaA (LMI_3172): Inner membrane protein oxaA [K03217]
- secA (LMI_1581): Protein translocase subunit secA [K03070; EC 7.4.2.8]
- secB (LMI_2583): Protein-export protein secB [K03071]
- ffh (LMI_0575): Signal recognition particle protein [K03106; EC 3.6.5.4]
- LMI_misc_RNA_11: SRP_bact [K01983]
- LMI_2767: conserved protein of unknown function [K03110]
- tatA (LMI_0076): Sec-independent protein translocase protein tatA/E homolog [K03116]
- tatB (LMI_0075): putative TatB protein (Twin arginine translocation) [K03117]
- tatC (LMI_3101): Sec-independent protein translocase protein tatC [K03118]
- lepB (LMI_2335): Signal peptidase I [K03100; EC 3.4.21.89]
- lspA (LMI_1203): Lipoprotein signal peptidase [K03101; EC 3.4.23.36]
